Organism: Eptatretus burgeri. Proteins placed by automatic annotation (unreviewed entries).

Sub-pathway: succinyl-CoA from propanoyl-CoA
Step 1 of 3: propionyl-CoA carboxylase (EC 6.4.1.3). Genes: ENSEBUG00000005147.1 (A0A8C4WPE7)
  propanoyl-CoA + hydrogencarbonate + ATP = (S)-methylmalonyl-CoA + ADP + phosphate + H(+) [RHEA:23720]
Step 1 of 3: propionyl-CoA carboxylase (EC 6.4.1.3). Genes: ENSEBUG00000005147.1 (A0A8C4PZZ1)
  propanoyl-CoA + hydrogencarbonate + ATP = (S)-methylmalonyl-CoA + ADP + phosphate + H(+) [RHEA:23720]
  butanoyl-CoA + hydrogencarbonate + ATP = (2S)-ethylmalonyl-CoA + ADP + phosphate + H(+) [RHEA:59520]

Pathway: propanoyl-CoA degradation (metabolic intermediate metabolism) in Eptatretus burgeri.
